Urea cycle in Kouleothrix aurantiaca

Class: Nitrogen metabolism. Proteins placed by automatic annotation (unreviewed entries).

Sub-pathway: L-ornithine and urea from L-arginine
Step 1 of 1: arginase (EC 3.5.3.1). Genes: SE17_21005 (A0A0N8PS16)
  L-arginine + H2O = urea + L-ornithine [RHEA:20569]
